Gut microbiome atlas model msp_1032, a genome-scale metabolic model of unclassified Clostridiales 6 (metagenomic species pangenome msp_1032): subsystems with one or two reactions
The model file names no subsystems; reactions are grouped by the subsystem or pathway that their identifiers have in BiGG, VMH, KEGG or MetaCyc, so a group may be only a fragment of its pathway.

(aminomethyl)phosphonate degradation
1. Pyrophosphate phosphohydrolase, EC 3.6.1.1
   H2O + PPi -> 2 Phosphate + 2 H+  (cytosol)

pyruvate fermentation to acetate and lactate I
1. pyruvate:NAD+ 2-oxidoreductase (CoA-acetylating), EC 1.2.4.1, 1.8.1.4, 2.3.1.12, 1.2.1.51
   NAD + CoA + Pyruvate -> NADH + CO2 + Acetyl-CoA  (cytosol)

Pentose and glucuronate interconversions
1. 2,5-dioxopentanoate:NADP+ 5-oxidoreductase, EC 1.2.1.26
   H2O + NADP + 2,5-Dioxopentanoate -> NADPH + 2-Oxoglutarate + 2 H+  (cytosol)
2. ATP:D-xylulose 5-phosphotransferase, EC 2.7.1.17
   ATP + D-Lyxulose -> ADP + D-Xylulose5-phosphate  (cytosol)

superoxide radicals degradation
1. Superoxide:superoxide oxidoreductase, EC 1.15.1.1
   2 O2- -> O2 + H2O2  (cytosol)

Streptomycin biosynthesis
1. ATP:D-glucose 6-phosphotransferase, EC 2.7.1.1, 2.7.1.2
   ATP + D-Glucose -> ADP + D-glucose-6-phosphate  (cytosol)
2. 1D-myo-Inositol 3-phosphate phosphahydrolase, EC 3.1.3.25
   H2O + Inositol 3-phosphate -> Phosphate + H+ + L-Inositol  (cytosol)

Carbon fixation pathways in prokaryotes
1. (3S)-Citryl-CoA oxaloacetate-lyase, EC 4.1.3.34
   Acetyl-CoA + Oxaloacetate -> (3S)-Citryl-CoA  (cytosol)

Sulfur metabolism
1. 3'-Phospho-5'-adenylyl sulfate 3'(2')-phosphohydrolase, EC 3.1.3.7
   H2O + 3-phosphoadenylylsulfate -> Phosphate + H+ + APS  (cytosol)
2. Sulfite:oxygen oxidoreductase, EC 1.8.3.1
   H2O + O2 + Sulfite -> H2O2 + Sulfate + H+  (cytosol)

S-methyl-5-thio-alpha-D-ribose 1-phosphate degradation II
1. O-Acetyl-L-homoserine acetate-lyase (adding methanethiol), EC 2.5.1.49, 4.2.99.10
   MTTL + O-Acetyl-L-homoserine -> Acetate + L-Methionine + H+  (cytosol)

Ubiquinone and other terpenoid-quinone biosynthesis
1. L-Tyrosine:2-oxoglutarate aminotransferase, EC 2.6.1.1, 2.6.1.1, 2.6.1.9, 2.6.1.5, 2.6.1.57, 2.6.1.9
   2-Oxoglutarate + L-Tyrosine <-> L-Glutamate + p-hydroxyphenylpyruvate  (cytosol)

Phosphonate and phosphinate metabolism
1. (2-Aminoethyl)phosphonate:pyruvate aminotransferase, EC 2.6.1.37
   Pyruvate + Ciliatine <-> L-Alanine + Phosphonoacetaldehyde  (cytosol)
2. 2-Phosphonoacetaldehyde phosphonohydrolase, EC 3.11.1.1
   H2O + Phosphonoacetaldehyde -> Phosphate + Acetaldehyde  (cytosol)

beta-alanine biosynthesis II
1. Propanoate:CoA ligase (AMP-forming), EC 6.2.1.17, 6.2.1.1
   ATP + CoA + H+ + Propionate -> PPi + AMP + Propionyl-CoA  (cytosol)

Inositol phosphate metabolism
1. myo-Inositol 1-phosphate phosphahydrolase, EC 3.1.3.25
   H2O + Inositol 1-phosphate -> Phosphate + H+ + L-Inositol  (cytosol)
2. myo-Inositol 4-phosphate phosphahydrolase, EC 3.1.3.25
   H2O + Inositol 4-phosphate -> Phosphate + H+ + L-Inositol  (cytosol)

Toluene degradation
1. 4-hydroxybenzaldehyde:NAD+ oxidoreductase, EC 1.2.1.28, 1.2.1.64, 1.2.1.67
   H2O + NAD + p-Hydroxybenzaldehyde -> NADH + 2 H+ + 4-Hydroxybenzoate  (cytosol)

Fructose and mannose metabolism
1. ATP:D-glucose 6-phosphotransferase, EC 2.7.1.1, 2.7.1.7
   ATP + D-Mannose -> ADP + D-mannose-6-phosphate  (cytosol)
2. D-Fructose 1-phosphate D-glyceraldehyde-3-phosphate-lyase, EC 4.1.2.13
   D-fructose-1-phosphate -> Glycerone-phosphate + D-Glyceraldehyde  (cytosol)

Synthesis and degradation of ketone bodies
1. (S)-3-Hydroxy-3-methylglutaryl-CoA acetoacetate-lyase, EC 4.1.3.4
   HMG-CoA <-> Acetyl-CoA + Acetoacetate  (cytosol)

Sphingolipid metabolism
1. D-Glucosyl-N-acylsphingosine glucohydrolase, EC 3.2.1.45
   H2O + Glucocerebroside -> D-Glucose + Ceramide  (cytosol)
2. Acylneuraminyl hydrolase, EC 3.2.1.18
   H2O + GM4 -> Neu5Ac + Cerebroside  (cytosol)

L-lysine biosynthesis I
1. L-Aspartate-4-semialdehyde hydro-lyase (adding pyruvate and, EC 4.2.1.52
   Pyruvate + L-Aspartate4-semialdehyde -> 2 H2O + H+ + Dihydrodipicolinate  (cytosol)

C5-Branched dibasic acid metabolism
1. Succinyl-CoA:citramalate CoA-transferase, EC 2.8.3.7
   Succinyl-CoA + Itaconate <-> Succinate + Itaconyl-CoA  (cytosol)

Cyanoamino acid metabolism
1. amygdalin beta-glucosidase, EC 3.2.1.117
   H2O + (R)-Amygdalin -> D-Glucose + (R)-Prunasin  (cytosol)
2. (R)-Prunasin beta-D-glucohydrolase, EC 3.2.1.118
   H2O + (R)-Prunasin -> D-Glucose + Mandelonitrile  (cytosol)

Tropane, piperidine and pyridine alkaloid biosynthesis
1. pseudotropine:NADP+ 3-oxidoreductase, EC 1.1.1.206, 1.1.1.236
   NADPH + H+ + Tropinone -> NADP + Tropine  (cytosol)
2. (E)-cinnamoyl-CoA:(R)-phenyllactate CoA-transferase, EC 2.8.3.17
   PLCT + (E)-Cinnamoyl-CoA <-> (E)-Cinnamate + (R)-Phenyllactyl-CoA  (cytosol)

Ascorbate and aldarate metabolism
1. D-Glucuronolactone:NAD+ oxidoreductase, EC 1.2.1.3
   2 H2O + NAD + Glucurone -> NADH + 3 H+ + D-Glucarate  (cytosol)
2. rxn07489, EC 3.1.3.-
   H2O + L-Galactose 1-phosphate -> Phosphate + H+ + L-Galactose  (cytosol)

Biotin metabolism
1. 7,8-Diaminononanoate:carbon-dioxide cyclo-ligase, EC 6.3.3.3
   ATP + CO2 + 7-8-Diaminononanoate -> ADP + Phosphate + 3 H+ + Dethiobiotin  (cytosol)
2. S-Adenosyl-L-methionine:8-amino-7-oxononanoate aminotransferase, EC 2.6.1.62
   7-8-Diaminononanoate + S-Adenosyl-4-methylthio-2-oxobutanoate -> S-Adenosyl-L-methionine + 8-Amino-7-oxononanoate  (cytosol)

superpathway of seleno-compound metabolism
1. O3-Acetyl-L-serine acetate-lyase (adding hydrogen sulfide), EC 2.5.1.47
   O-Acetyl-L-serine + Selenide <-> Acetate + H+ + Selenocysteine  (cytosol)

Caprolactam degradation
1. epsilon-Caprolactone lactonohydrolase, EC 3.1.1.17
   H2O + 2-Oxepanone -> H+ + 6-Hydroxyhexanoate  (cytosol)
2. 6-Hydroxyhexanoate:NADP+ oxidoreductase, EC 1.1.1.2
   NADPH + H+ + 6-Oxohexanoate -> NADP + 6-Hydroxyhexanoate  (cytosol)

D-Arginine and D-ornithine metabolism
1. D-threo-2,4-diaminopentanoate:NADP+ oxidoreductase(phosphorylating), EC 1.2.1.12, 1.4.1.12
   H2O + NADP + 2,4-Diaminopentanoate <-> NADPH + NH3 + H+ + 2-Amino-4-oxopentanoate  (cytosol)

Selenocompound metabolism
1. Selenomethionine methanethiol-lyase (deaminating), EC 4.4.1.11
   H2O + Selenomethionine <-> NH3 + 2-Oxobutyrate + Methaneselenol  (cytosol)

Phenylpropanoid biosynthesis
1. beta-D-Glucosyl-2-coumarinate glucohydrolase, EC 3.2.1.21
   H2O + beta-D-Glucosyl-2-coumarinate -> D-Glucose + 2-Coumarinate  (cytosol)

Chlorocyclohexane and chlorobenzene degradation
1. Chloroacetic acid halidohydrolase, EC 3.8.1.2, 3.8.1.3
   H2O + Chloroacetic acid <-> H+ + Cl- + Glycolate  (cytosol)

Styrene degradation
1. rxn03798, EC 2.8.3.1
   Acetate + Lactoyl-CoA <-> Acetyl-CoA + L-Lactate  (cytosol)
2. AMID5, EC 3.5.1.4
   H2O + Acrylamide -> NH3 + Acrylate  (cytosol)

poly(ribitol phosphate) wall teichoic acid biosynthesis I (B. subtilis)
1. UDP-N-acetyl-D-mannosamine:N-acetyl-beta-D-, EC 2.4.1.187
   UDP-N-acetyl-D-mannosamine + Undecaprenyl diphospho N-acetyl-glucosamine <-> UDP + N-Acetyl-beta-D-mannosaminyl-1,4-N-acetyl-D- glucosaminyldiphosphoundecaprenol  (cytosol)

acetyl-CoA fermentation to butanoate II
1. (S)-3-Hydroxybutanoyl-CoA:NADP+ oxidoreductase, EC 1.1.1.157
   NADPH + H+ + Acetoacetyl-CoA -> NADP + 3-Hydroxybutanoyl-CoA  (cytosol)

unsaturated, even numbered fatty acid beta-oxidation
1. rxn03874, EC 4.2.1.17
   H2O + Crotonyl-CoA <-> 3-Hydroxybutanoyl-CoA  (cytosol)

Butirosin and neomycin biosynthesis
1. FMNH2:NAD+ oxidoreductase, EC 1.5.1.29
   NADH + FMN + H+ -> NAD + FMNH2  (cytosol)
2. FMNH2:NADP+ oxidoreductase, EC 1.5.1.29
   NADPH + FMN + H+ -> NADP + FMNH2  (cytosol)

Biosynthesis of ansamycins
1. sedoheptulose-7-phosphate:D-glyceraldehyde-3-phosphate, EC 2.2.1.1
   ribose-5-phosphate + Aminofructose 6-phosphate -> Sedoheptulose7-phosphate + Iminoerythrose 4-phosphate  (cytosol)

Naphthalene degradation
1. alcohol:NAD+ oxidoreductase, EC 1.1.1.1
   NADH + H+ + 1-Naphthaldehyde -> NAD + 1-Naphthalenemethanol  (cytosol)
2. alcohol:NAD+ oxidoreductase, EC 1.1.1.1
   NADH + H+ + 2-Naphthaldehyde -> NAD + (2-Naphthyl)methanol  (cytosol)

tetrahydropteridine recycling
1. 5,6,7,8-tetrahydropteridine:NADH+ oxidoreductase, EC 1.5.1.34
   NAD + Tetrahydropteridine -> NADH + H+ + Dihydropteridine  (cytosol)
2. 5,6,7,8-tetrahydropteridine:NADPH+ oxidoreductase, EC 1.5.1.34
   NADP + Tetrahydropteridine -> NADPH + H+ + Dihydropteridine  (cytosol)

superpathway of L-arginine and L-ornithine degradation
1. rxn05118, EC 2.6.1.82
   4-Aminobutanal -> H2O + 1-Pyrroline  (cytosol)

long-chain fatty acid activation
1. fatty-acid--CoA ligase (tetradecanoate), EC 6.2.1.3
   ATP + CoA + H+ + Myristic acid -> PPi + AMP + Myristoyl-CoA  (cytosol)

N-Glycan biosynthesis
1. GDPmannose:dolichyl-phosphate O-beta-D-mannosyltransferase, EC 2.4.1.83
   GDP-mannose + Dolichyl phosphate <-> GDP + Dolichyl phosphate D-mannose  (cytosol)

Ether lipid metabolism
1. Acetyl-CoA:1-alkyl-sn-glycero-3-phosphate 2-O-acetyltransferase, EC 2.3.1.51
   Acyl-CoA + 1-Alkyl-sn-glycero-3-phosphate -> CoA + 2-Acyl-1-alkyl-sn-glycero-3-phosphate  (cytosol)

Glycosphingolipid biosynthesis - ganglio series
1. N-Acetyl-D-galactosaminyl-(N-acetylneuraminyl)-D-galactosyl-D-, EC 3.2.1.52
   H2O + GM2 -> N-Acetyl-D-chondrosamine + GM3  (cytosol)

Penicillin and cephalosporin biosynthesis
1. Penicillin hydrolase, EC 3.5.2.6
   H2O + Penam -> H+ + Penicilloic acid  (cytosol)

UREA CYCLE
1. rxn07456, EC 6.3.5.5
   2 ATP + NH3 + H2CO3 -> 2 ADP + Phosphate + H+ + Carbamoylphosphate  (cytosol)

vancomycin resistance I
1. D-Ala-D-Ala dipeptidase, EC 3.4.13.22, 3.4.17.14
   H2O + Ala-Ala <-> 2 D-Alanine  (cytosol)

Biosynthesis of unsaturated fatty acids
1. rxn07573, EC 1.1.1.-
   NADPH + H+ + 3-Oxostearoyl-CoA -> NADP + 3-Hydroxystearoyl-CoA  (cytosol)

Lipoic acid metabolism
1. ATP:lipoate adenylyltransferase, EC 2.7.7.63
   ATP + H+ + Lipoate <-> PPi + Lipoyl-AMP  (cytosol)
2. rxn07585, EC 2.7.7.63
   Lipoyl-AMP + Apoprotein -> AMP + H+ + Protein N6-(lipoyl)lysine  (cytosol)

Geraniol degradation
1. 3-hydroxy-5-methylhex-4-enoyl-CoA hydro-lyase, EC 4.2.1.17
   H2O + (2E)-5-Methylhexa-2,4-dienoyl-CoA -> 3-Hydroxy-5-methylhex-4-enoyl-CoA  (cytosol)

superpathway of cytosolic glycolysis (plants), pyruvate dehydrogenase and TCA cycle
1. 2-Oxogluterate dehydrogenase, EC 1.2.4.2, 1.8.1.4, 2.3.1.61
   NAD + CoA + 2-Oxoglutarate -> NADH + CO2 + Succinyl-CoA  (cytosol)

superpathway of fatty acid biosynthesis II (plant)
1. enoyl-[acyl-carrier-protein] reductase (NADH) (n-C16:0), EC 1.3.1.9
   NADH + H+ + (2E)-Hexadecenoyl-[acp] -> NAD + Palmitoyl-ACP  (cytosol)

superpathway of branched chain amino acid biosynthesis
1. ketol-acid reductoisomerase (2-Acetolactate), EC 1.1.1.86
   NADPH + H+ + 2-Aceto-2-hydroxybutanoate -> NADP + 2,3-Dihydroxy-3-methylvalerate  (cytosol)

superpathway of phospholipid biosynthesis I (bacteria)
1. stearoyl-glycerol-3-phosphate O-acyltransferase, EC 2.3.1.15
   Glycerol-3-phosphate + strcoa -> CoA + 1-octadecanoyl-sn-glycerol 3-phosphate  (cytosol)

Retinol metabolism
1. retinol: NADP+ oxidoreductase, EC 1.1.1.-, 1.1.1.300
   NADPH + H+ + Retinal -> NADP + Retinol  (cytosol)
2. rxn11894, EC 1.1.1.-
   NADP + 9-cis-Retinol <-> NADPH + H+ + 9-cis-Retinal  (cytosol)

ketogluconate metabolism
1. 2-dehydro-L-idonate:NADP+ 5-oxidoreductase, EC 1.1.1.274
   NADP + L-Sorbosonate <-> NADPH + H+ + 2,5-diketo-D-gluconate  (cytosol)

ATP biosynthesis
1. ATP synthase (four protons for one ATP) (periplasm), EC 3.6.3.14, 7.1.2.2
   ADP [cytosol] + Phosphate [cytosol] + 4 H+ [extracellularC] -> H2O [cytosol] + ATP [cytosol] + 3 H+ [cytosol]

L-leucine degradation I
1. 4-Methyl-2-oxopentanoate:NAD+ oxidoreductase, EC 1.2.1.25
   ADP + Phosphate + Isovaleryl-CoA -> ATP + CoA + Isovaleric acid  (cytosol)